Tricarboxylic acid cycle in Mesobacillus zeae

Class: Carbohydrate metabolism. Proteins placed by automatic annotation (unreviewed entries).

Sub-pathway: (S)-malate from fumarate
Step 1 of 1: fumarate hydratase (EC 4.2.1.2). Genes: fumC (D1970_12230, A0A398B9S7)
  (S)-malate = fumarate + H2O [RHEA:12460]

Sub-pathway: oxaloacetate from (S)-malate (quinone route)
Step 1 of 1: malate dehydrogenase (quinone) (EC 1.1.5.4). Genes: mqo (D1970_17565, A0A398AZC6)
  (S)-malate + a quinone = a quinol + oxaloacetate [RHEA:46012]

Sub-pathway: isocitrate from oxaloacetate
Step 1 of 2: citrate synthase (unknown stereospecificity) (EC 2.3.3.16); citrate (Si)-synthase (EC 2.3.3.1). Genes: D1970_16755 (A0A398B2T7)
  oxaloacetate + acetyl-CoA + H2O = citrate + CoA + H(+) [RHEA:16845]
Step 2 of 2: aconitate hydratase (EC 4.2.1.3). Genes: acnA (D1970_09720, A0A398BDG9)
  citrate = D-threo-isocitrate [RHEA:10336]

Sub-pathway: succinate from succinyl-CoA (ligase route)
Step 1 of 1: succinate--CoA ligase (ADP-forming) (EC 6.2.1.5); succinate--CoA ligase (GDP-forming) (EC 6.2.1.4). Genes: sucD (D1970_03870, A0A398BFE9), sucC (D1970_03865, A0A398BJQ9)
  succinate + ATP + CoA = succinyl-CoA + ADP + phosphate [RHEA:17661]
  GTP + succinate + CoA = succinyl-CoA + GDP + phosphate [RHEA:22120]
